AGORA2 Coprobacillus sp 8 2 54BFAA, a genome-scale metabolic model of Coprobacillus sp 8 2 54BFAA: subsystems with one or two reactions

Aminobenzoate degradation
- 4-nitrophenyl phosphate(2-) + H2O -> H+ + phosphate + 4-Hydroxynitrobenzene, p-Nitrophenol in the cytosol. 4-Nitrophenyl phosphate phosphohydrolase (EC 3.1.3.1, 3.1.3.2, 3.1.3.41), encoded by HMPREF0978_RS13290 or HMPREF0978_RS13680.

Methane metabolism
- D-arabino-6-Phospho-hex-3-ulose <-> D-Fructose 6-phosphate in the cytosol. 6-phospho-3-hexuloisomerase (EC 5.3.1.27), encoded by HMPREF0978_RS15865.

Fatty acid oxidation
- acyl carrier protein + Acetyl-CoA <-> Acetyl-ACP + CoA in the cytosol. Acetyl Coenzyme A Acp Transacylase (EC 2.3.1.38), encoded by HMPREF0978_RS10665 and HMPREF0978_RS10690.
- acyl carrier protein + Malonyl-CoA <-> CoA + Malonyl-[acyl-carrier protein] in the cytosol. Malonyl Coenzyme A-Acp Transacylase (EC 2.3.1.85), encoded by HMPREF0978_RS10675.

Phosphonate and phosphinate metabolism
- (2-Aminoethyl)phosphonate + Pyruvate -> L-alanine + Phosphonoacetaldehyde in the cytosol. 2 aminoethylphosphonate pyruvate transaminase (EC 2.6.1.37), encoded by HMPREF0978_RS11290.

Benzoate degradation
- 2-Carboxy-2,5-dihydro-5-oxofuran-2-acetate + H+ -> 5-Oxo-4,5-dihydrofuran-2-acetate + CO2 in the cytosol. 4-carboxymuconolactone decarboxylase (EC 4.1.1.44), encoded by HMPREF0978_RS05195 or HMPREF0978_RS05340 or HMPREF0978_RS05190.

Nucleotide sugar metabolism
- dTTP + D-Glucose 1-phosphate + H+ -> dTDP-glucose(2-) + Diphosphate in the cytosol. Glucose-1-Phosphate Thymidylyltransferase (EC 2.7.7.24), encoded by HMPREF0978_RS12775.
- dTDP-glucose(2-) -> dTDP-4-dehydro-6-deoxy-alpha-D-glucose(2-) + H2O in the cytosol. DTDPglucose 4, 6-Dehydratase (EC 4.2.1.46), encoded by HMPREF0978_RS12785 or HMPREF0978_RS10275.

Heparan sulfate degradation
- H2O + Lactulose -> D-Fructose + D-Galactose in the cytosol. B-galactosidase (Lactulose), encoded by 469597.4.147_12.peg or 469597.4.3055_12.peg or 469597.4.604_15.peg.

tRNA Charging
- L-Glutamyl-tRNA(Glu) + H+ + NADPH -> L-Glutamate 1-semialdehyde + NADP+ + tRNA (Glu) in the cytosol. glutamyl-tRNA reductase (EC 1.2.1.70), encoded by HMPREF0978_RS12255.
- ATP + L-glutamate + tRNA (Glu) -> AMP + L-Glutamyl-tRNA(Glu) + Diphosphate in the cytosol. Glutamyl-tRNA synthetase (EC 6.1.1.17), encoded by HMPREF0978_RS17235 or HMPREF0978_RS05040.

Tetrahydrobiopterin metabolism
- GTP + H2O -> 7,8-dihydroneopterin 3-triphosphate(4-) + Formate + H+ in the cytosol. GTP Cyclohydrolase I (EC 3.5.4.16), encoded by HMPREF0978_RS10005.

Miscellaneous
- CO2 + H2O <-> H+ + Bicarbonate in the cytosol. Carboxylic Acid Dissociation (EC 4.2.1.1), encoded by HMPREF0978_RS17570.

Biosynthesis of siderophore group nonribosomal peptides
- H2O + Isochorismate -> 2,3-Dihydro-2,3-dihydroxybenzoate + Pyruvate in the cytosol. isochorismatase (EC 3.3.2.1), encoded by HMPREF0978_RS08370.

Propanoate metabolism
- 2-Oxobutanoate + CoA -> Formate + Propanoyl-CoA in the cytosol. 2-Oxobutanoate formate lyase (EC 2.3.1.54), encoded by HMPREF0978_RS08850 or HMPREF0978_RS09125 or HMPREF0978_RS05740 or HMPREF0978_RS02220 or HMPREF0978_RS16095.
- ADP + Propanoyl phosphate <-> ATP + Propionate in the cytosol. Propionate kinase (EC 2.7.2.1), encoded by HMPREF0978_RS16590 or HMPREF0978_RS07085.

Aminophosphonate metabolism
- H2O + Phosphonoacetaldehyde -> Acetaldehyde + phosphate in the cytosol. phosphonoacetaldehyde hydrolase (EC 3.11.1.1), encoded by HMPREF0978_RS11285.

Oxidative phosphorylation
- H2O + Diphosphate -> H+ + 2 phosphate in the cytosol. Inorganic Diphosphatase (EC 3.6.1.1), encoded by HMPREF0978_RS13985 or HMPREF0978_RS17455 or HMPREF0978_RS04985.

Lipopolysaccharide biosynthesis
- dTDP-4-dehydro-6-deoxy-L-mannose(2-) + H+ + NADPH <-> dTDP-L-rhamnose + NADP+ in the cytosol. dTDP-4-dehydrorhamnose reductase, reversible (EC 1.1.1.133), encoded by HMPREF0978_RS03695 or HMPREF0978_RS12615.

ROS detoxification
- Hydrogen peroxide + Reduced thioredoxin -> 2 H2O + Oxidized thioredoxin in the cytosol. hydrogen peroxide reductase (thioredoxin) (EC 1.11.1.7), encoded by HMPREF0978_RS02620 or HMPREF0978_RS00165.

Sulfur metabolism
- H+ + NADPH + Oxidized thioredoxin <-> NADP+ + Reduced thioredoxin in the cytosol. Thioredoxin reductase (EC 1.8.1.9), encoded by HMPREF0978_RS12280.

Unassigned
- ATP + D-glycerate -> 3-Phospho-D-glycerate + ADP + H+ in the cytosol. ATP:(R)-Glycerate 3-Phosphotransferase Ec:2.7.1.31, encoded by HMPREF0978_RS16490.